Carnitine metabolism in Streptomyces silvensis

Class: Amine and polyamine metabolism. Proteins placed by automatic annotation (unreviewed entries).

Member: carnitine 3-dehydrogenase (EC 1.1.1.108). Genes: AT728_35815 (A0A0W7WV62)
  carnitine + NAD(+) = 3-dehydrocarnitine + NADH + H(+) [RHEA:19265]
